One subsystem of EMBL GEMs Corynebacterium freneyi DNF00450, a genome-scale metabolic model of Corynebacterium freneyi DNF00450: 3 reactions and 8 genes.
The model file names no subsystems; reactions are grouped by the subsystem or pathway that their identifiers have in BiGG, VMH, KEGG or MetaCyc, so a group may be only a fragment of its pathway.

reaction | equation | compartment | EC | gene rule | PMID
Inositol 2-dehydrogenase | Myo-Inositol + NAD+ -> H+ + NADH + 2-Inosose | cytosol | 1.1.1.18 | WP_035122496.1 | -
3-oxoacid CoA-transferase (Succinyl-CoA: acetoacetate) | Acetoacetate + Succinyl-CoA -> Acetoacetyl-CoA + Succinate | cytosol | 2.8.3.5 | WP_035123097.1 or WP_084082837.1 or (WP_035120504.1 and WP_035123097.1) or (WP_035123096.1 and WP_035123097.1) | -
Fumarate reductase / succinate dehydrogenase (irreversible) (periplasmic, membrane potential dissipating) | Menaquinone 8 [cytosol] + Succinate [cytosol] + 2 H+ [periplasm] -> Fumarate [cytosol] + 2 H+ [cytosol] + Menaquinol 8 [cytosol] | several | - | WP_035119918.1 and WP_035119920.1 and WP_035119922.1 | -

Genes: WP_035119918.1, WP_035119920.1, WP_035119922.1, WP_035122496.1, WP_035123097.1, WP_084082837.1, WP_035120504.1, WP_035123096.1

Subsystem: Central Metabolism